UDP-N-acetyl-alpha-D-glucosamine biosynthesis in Escovopsis weberi

Class: Nucleotide-sugar biosynthesis. Proteins placed by automatic annotation (unreviewed entries).

Sub-pathway: N-acetyl-alpha-D-glucosamine 1-phosphate from alpha-D-glucosamine 6-phosphate (route I)
Step 1 of 2: glucosamine-phosphate N-acetyltransferase (EC 2.3.1.4). Genes: ESCO_001578 (A0A0M9VWP1)
  D-glucosamine 6-phosphate + acetyl-CoA = N-acetyl-D-glucosamine 6-phosphate + CoA + H(+) [RHEA:10292]
Step 2 of 2: phosphoacetylglucosamine mutase (EC 5.4.2.3). Genes: ESCO_005521 (A0A0M9VUZ6)
  N-acetyl-alpha-D-glucosamine 1-phosphate = N-acetyl-D-glucosamine 6-phosphate [RHEA:23804]

Sub-pathway: alpha-D-glucosamine 6-phosphate from D-fructose 6-phosphate
Step 1 of 1: glutamine--fructose-6-phosphate transaminase (isomerizing) (EC 2.6.1.16). Genes: ESCO_006099 (A0A0M9VUV2)
  D-fructose 6-phosphate + L-glutamine = D-glucosamine 6-phosphate + L-glutamate [RHEA:13237]

Not placed at a step:
Other members. Genes: ESCO_002230 (A0A0M8N804)
